Other types of O-glycan biosynthesis - Sarcophilus harrisii (Tasmanian devil)
KEGG pathway shr00514
Organism: Sarcophilus harrisii (Tasmanian devil) (Eukaryotes > Animals > Mammals > other Metatheria)
Derived from the reference map by orthology, which does not show that the pathway is active here.
Class: Metabolism > Glycan biosynthesis and metabolism

O-linked glycosylation is the attachment of monosaccharides to the hydroxyl groups of amino acids, mostly serine and threonine, and is found in eukaryotes, archaea and bacteria. O-glycans exhibit diverse types of modifications where the innermost monosaccharide is N-acetylgalactosamine (map00512), mannose in mammals (map00515), and others (this map) including N-acetylglucosamine, fucose, glucose, galactose, mannose in yeast and arabinose in plants.

Reactions
  UDP-alpha-D-galactose + Procollagen 5-hydroxy-L-lysine <=> UDP + 5-(D-Galactosyloxy)-L-lysine-procollagen (R03380, EC 2.4.1.50). Catalysed by collagen beta-1,O-galactosyltransferase: COLGALT1 (100916266), COLGALT2 (100919157); lysyl hydroxylase/galactosyltransferase/glucosyltransferase: PLOD3 (100921874).
  UDP-glucose + 5-(D-Galactosyloxy)-L-lysine-procollagen <=> UDP + 1,2-D-Glucosyl-5-D-(galactosyloxy)-L-lysine-procollagen (R04491, EC 2.4.1.66). Catalysed by lysyl hydroxylase/galactosyltransferase/glucosyltransferase: PLOD3.
  UDP-N-acetyl-D-galactosamine + [Protein]-L-serine <=> UDP + Tn antigen (R05907, EC 2.4.1.41). Catalysed by polypeptide N-acetylgalactosaminyltransferase: 100913276, 100913537, GALNT12 (100914362), GALNT3 (100917578), GALNT17 (100918298), GALNT11 (100920318), GALNT18 (100921891), GALNT10 (100925221), GALNT16 (100925740), GALNT1 (100928169), GALNT5 (100930509), GALNT2 (100932016), GALNT9 (100932845), 100933497, GALNT14 (100934394), GALNT7 (100934808), 100935070, 100935246, 116419469, GALNT15 (116419572), GALNT13 (116422467).
  UDP-D-galactose + Tn antigen <=> UDP + Thomsen-Friedenreich antigen (R05908, EC 2.4.1.122). Catalysed by glycoprotein-N-acetylgalactosamine 3-beta-galactosyltransferase: C1GALT1 (100932643); C1GALT1-specific chaperone 1: C1GALT1C1 (100934128).
  Dolichyl phosphate D-mannose + [Protein]-L-serine <=> Dolichyl phosphate + G13027 (R07620, EC 2.4.1.109). Catalysed by dolichyl-phosphate-mannose-protein mannosyltransferase: POMT2 (100927549), POMT1 (100931363).
  UDP-D-xylose + G13051 <=> UDP + G03532 (R09290, EC 2.4.2.42). Catalysed by UDP-D-xylose:beta-D-glucoside alpha-1,3-D-xylosyltransferase: GXYLT2 (100913319), GXYLT1 (100914661).
  GDP-L-fucose + [Protein]-L-serine <=> GDP + G13052 (R09295, EC 2.4.1.221). Catalysed by peptide-O-fucosyltransferase: POFUT1 (100913462), POFUT2 (100928136).
  UDP-N-acetyl-D-glucosamine + G13052 <=> UDP + G13053 (R09296, EC 2.4.1.222). Catalysed by fringe: MFNG (100914846), LFNG (100930580).
  CMP-N-acetylneuraminate + G13054 <=> CMP + G05914 (R09297, EC 2.4.3.6). Catalysed by N-acetyllactosaminide alpha-2,3-sialyltransferase (sialyltransferase 6): ST3GAL3 (100917951).
  CMP-N-acetylneuraminate + G13054 <=> CMP + G10982 (R09298, EC 2.4.3.1). Catalysed by beta-galactoside alpha-2,6-sialyltransferase (sialyltransferase 1): ST6GAL1 (100922140); beta-galactoside alpha-2,6-sialyltransferase (sialyltransferase 2): ST6GAL2 (100932183).
  UDP-D-galactose + G13053 <=> UDP + G13054 (R09299, EC 2.4.1.-). Catalysed by beta-1,4-galactosyltransferase 1: B4GALT1 (100929465); beta-1,4-galactosyltransferase 2: B4GALT2 (100918732); beta-1,4-galactosyltransferase 3: B4GALT3 (100917085), 100934965.
  UDP-N-acetyl-D-glucosamine + [Protein]-L-serine <=> UDP + G12573 (R09304, EC 2.4.1.255). Catalysed by protein O-GlcNAc transferase: OGT (100929019); EGF domain-specific O-GlcNAc transferase: EOGT (100931735).
  UDP-D-glucose + [Protein]-L-serine <=> UDP + G13051 (R09315, EC 2.4.1.376). Catalysed by EGF-domain serine glucosyl/xylosyltransferase: POGLUT1 (100918363).
  UDP-D-glucose + G13052 <=> UDP + G10981 (R09316, EC 2.4.1.-). Catalysed by UDP-glucose:O-linked fucose beta-1,3-glucosyltransferase: B3GLCT (100935382).
  UDP-D-xylose + G03532 <=> UDP + G10913 (R12637, EC 2.4.2.62). Catalysed by xylosyl alpha-1,3-xylosyltransferase: XXYLT1 (100925178).
